Organism: Danio rerio

Receptors in cell-cell communication lists:
- ITGA5_ITGB1: listed by CellChatDB; VISFATIN signalling; secreted signaling; PMID 28490838
- insra: listed by CellChatDB; VISFATIN signalling; secreted signaling; PMID 28490838
- insrb: listed by CellChatDB; VISFATIN signalling; secreted signaling; PMID 28490838

Ligand: si:dkey-145c18.3